Peptidoglycan biosynthesis in Flagellimonas chongwuensis

Class: Cell wall biogenesis. Proteins placed by automatic annotation (unreviewed entries).

Member: D-alanine--D-alanine ligase (EC 6.3.2.4). Genes: ddl (GUA46_12395, A0A850NJC3)
  2 D-alanine + ATP = D-alanyl-D-alanine + ADP + phosphate + H(+) [RHEA:11224]
Member: UDP-N-acetylmuramate dehydrogenase (EC 1.3.1.98). Genes: murB (GUA46_12510, A0A850NEC9)
  UDP-N-acetyl-alpha-D-muramate + NADP(+) = UDP-N-acetyl-3-O-(1-carboxyvinyl)-alpha-D-glucosamine + NADPH + H(+) [RHEA:12248]
Member: glutamate racemase (EC 5.1.1.3). Genes: murI (GUA46_15105, A0A850NHM8)
  L-glutamate = D-glutamate [RHEA:12813]
Member: UDP-N-acetylmuramoyl-L-alanine--D-glutamate ligase (EC 6.3.2.9). Genes: murD (GUA46_15515, A0A850NKR6)
  UDP-N-acetyl-alpha-D-muramoyl-L-alanine + D-glutamate + ATP = UDP-N-acetyl-alpha-D-muramoyl-L-alanyl-D-glutamate + ADP + phosphate + H(+) [RHEA:16429]
Member: UDP-N-acetylglucosamine 1-carboxyvinyltransferase (EC 2.5.1.7). Genes: murA (GUA46_13135, A0A850NPP2)
  phosphoenolpyruvate + UDP-N-acetyl-alpha-D-glucosamine = UDP-N-acetyl-3-O-(1-carboxyvinyl)-alpha-D-glucosamine + phosphate [RHEA:18681]
Member: UDP-N-acetylmuramate--L-alanine ligase (EC 6.3.2.8). Genes: murC (GUA46_15530, A0A850NJ24)
  UDP-N-acetyl-alpha-D-muramate + L-alanine + ATP = UDP-N-acetyl-alpha-D-muramoyl-L-alanine + ADP + phosphate + H(+) [RHEA:23372]
Member: UDP-N-acetylmuramoyl-L-alanyl-D-glutamate--2,6-diaminopimelate ligase (EC 6.3.2.13). Genes: murE (GUA46_15505, A0A850NHV8)
  UDP-N-acetyl-alpha-D-muramoyl-L-alanyl-D-glutamate + meso-2,6-diaminopimelate + ATP = UDP-N-acetyl-alpha-D-muramoyl-L-alanyl-gamma-D-glutamyl-meso-2,6-diaminopimelate + ADP + phosphate + H(+) [RHEA:23676]
Member: UDP-N-acetylmuramoyl-tripeptide--D-alanyl-D-alanine ligase (EC 6.3.2.10). Genes: murF (GUA46_05640, A0A850ND50)
  D-alanyl-D-alanine + UDP-N-acetyl-alpha-D-muramoyl-L-alanyl-gamma-D-glutamyl-meso-2,6-diaminopimelate + ATP = UDP-N-acetyl-alpha-D-muramoyl-L-alanyl-gamma-D-glutamyl-meso-2,6-diaminopimeloyl-D-alanyl-D-alanine + ADP + phosphate + H(+) [RHEA:28374]
Member: phospho-N-acetylmuramoyl-pentapeptide-transferase (EC 2.7.8.13). Genes: mraY (GUA46_15510, A0A850NN05)
  UDP-N-acetyl-alpha-D-muramoyl-L-alanyl-gamma-D-glutamyl-meso-2,6-diaminopimeloyl-D-alanyl-D-alanine + di-trans,octa-cis-undecaprenyl phosphate = di-trans,octa-cis-undecaprenyl diphospho-N-acetyl-alpha-D-muramoyl-L-alanyl-D-glutamyl-meso-2,6-diaminopimeloyl-D-alanyl-D-alanine + UMP [RHEA:28386]
Member: undecaprenyldiphospho-muramoylpentapeptide beta-N-acetylglucosaminyltransferase (EC 2.4.1.227). Genes: murG (GUA46_15525, A0A850NNC9)
  di-trans,octa-cis-undecaprenyl diphospho-N-acetyl-alpha-D-muramoyl-L-alanyl-D-glutamyl-meso-2,6-diaminopimeloyl-D-alanyl-D-alanine + UDP-N-acetyl-alpha-D-glucosamine = di-trans,octa-cis-undecaprenyl diphospho-[N-acetyl-alpha-D-glucosaminyl-(1->4)]-N-acetyl-alpha-D-muramoyl-L-alanyl-D-glutamyl-meso-2,6-diaminopimeloyl-D-alanyl-D-alanine + UDP + H(+) [RHEA:31227]
